Organism: Didymodactylos carnosus. Proteins placed by automatic annotation (unreviewed entries).

Member: protein xylosyltransferase (EC 2.4.2.26). Genes: GPM918_LOCUS12414 (A0A814F100)
  L-seryl-[protein] + UDP-alpha-D-xylose = 3-O-(beta-D-xylosyl)-L-seryl-[protein] + UDP + H(+) [RHEA:50192]

Pathway: chondroitin sulfate biosynthesis (glycan metabolism) in Didymodactylos carnosus.
